Organism: Oncorhynchus mykiss. Proteins placed by automatic annotation (unreviewed entries).

Member: very-long-chain 3-oxoacyl-CoA synthase (EC 2.3.1.199). Genes: Elovl2 (A0A097I5U8), ELOVL2 (A0A8C7NTS1)
  a very-long-chain acyl-CoA + malonyl-CoA + H(+) = a very-long-chain 3-oxoacyl-CoA + CO2 + CoA [RHEA:32727]
Member: very-long-chain 3-oxoacyl-CoA synthase (EC 2.3.1.199). Genes: ELOVL5 (A0A8C7W9E6)
  a very-long-chain acyl-CoA + malonyl-CoA + H(+) = a very-long-chain 3-oxoacyl-CoA + CO2 + CoA [RHEA:32727]
  (5Z,8Z,11Z,14Z)-eicosatetraenoyl-CoA + malonyl-CoA + H(+) = (7Z,10Z,13Z,16Z)-3-oxodocosatetraenoyl-CoA + CO2 + CoA [RHEA:36475]
  (9Z)-octadecenoyl-CoA + malonyl-CoA + H(+) = 3-oxo-(11Z)-eicosenoyl-CoA + CO2 + CoA [RHEA:36511]
  (9Z,12Z)-octadecadienoyl-CoA + malonyl-CoA + H(+) = (11Z,14Z)-3-oxoicosa-11,14-dienoyl-CoA + CO2 + CoA [RHEA:36503]
  (9Z,12Z,15Z)-octadecatrienoyl-CoA + malonyl-CoA + H(+) = (11Z,14Z,17Z)-3-oxoeicosatrienoyl-CoA + CO2 + CoA [RHEA:36523]
  (11Z)-octadecenoyl-CoA + malonyl-CoA + H(+) = 3-oxo-(13Z)-eicosenoyl-CoA + CO2 + CoA [RHEA:39679]
  (6Z,9Z,12Z,15Z)-octadecatetraenoyl-CoA + malonyl-CoA + H(+) = 3-oxo-(8Z,11Z,14Z,17Z)-eicosatetraenoyl-CoA + CO2 + CoA [RHEA:35391]
  (6Z,9Z,12Z)-octadecatrienoyl-CoA + malonyl-CoA + H(+) = 3-oxo-(8Z,11Z,14Z)-eicosatrienoyl-CoA + CO2 + CoA [RHEA:35379]
  (9Z)-hexadecenoyl-CoA + malonyl-CoA + H(+) = 3-oxo-(11Z)-octadecenoyl-CoA + CO2 + CoA [RHEA:39675]
Member: very-long-chain 3-oxoacyl-CoA synthase (EC 2.3.1.199). Genes: ELOVL5 (A0A8C7S3S4)
  a very-long-chain acyl-CoA + malonyl-CoA + H(+) = a very-long-chain 3-oxoacyl-CoA + CO2 + CoA [RHEA:32727]
  (5Z,8Z,11Z,14Z)-eicosatetraenoyl-CoA + malonyl-CoA + H(+) = (7Z,10Z,13Z,16Z)-3-oxodocosatetraenoyl-CoA + CO2 + CoA [RHEA:36475]
  (9Z)-octadecenoyl-CoA + malonyl-CoA + H(+) = 3-oxo-(11Z)-eicosenoyl-CoA + CO2 + CoA [RHEA:36511]
  (9Z,12Z)-octadecadienoyl-CoA + malonyl-CoA + H(+) = (11Z,14Z)-3-oxoicosa-11,14-dienoyl-CoA + CO2 + CoA [RHEA:36503]
  (9Z,12Z,15Z)-octadecatrienoyl-CoA + malonyl-CoA + H(+) = (11Z,14Z,17Z)-3-oxoeicosatrienoyl-CoA + CO2 + CoA [RHEA:36523]
  (11Z)-octadecenoyl-CoA + malonyl-CoA + H(+) = 3-oxo-(13Z)-eicosenoyl-CoA + CO2 + CoA [RHEA:39679]
  (6Z,9Z,12Z,15Z)-octadecatetraenoyl-CoA + malonyl-CoA + H(+) = 3-oxo-(8Z,11Z,14Z,17Z)-eicosatetraenoyl-CoA + CO2 + CoA [RHEA:35391]
  (9Z)-hexadecenoyl-CoA + malonyl-CoA + H(+) = 3-oxo-(11Z)-octadecenoyl-CoA + CO2 + CoA [RHEA:39675]
  (6Z,9Z,12Z)-octadecatrienoyl-CoA + malonyl-CoA + H(+) = 3-oxo-(8Z,11Z,14Z)-eicosatrienoyl-CoA + CO2 + CoA [RHEA:35379]
Member: very-long-chain 3-oxoacyl-CoA synthase (EC 2.3.1.199). Genes: ELOVL5 (Q5SE05)
  a very-long-chain acyl-CoA + malonyl-CoA + H(+) = a very-long-chain 3-oxoacyl-CoA + CO2 + CoA [RHEA:32727]
  (5Z,8Z,11Z,14Z)-eicosatetraenoyl-CoA + malonyl-CoA + H(+) = (7Z,10Z,13Z,16Z)-3-oxodocosatetraenoyl-CoA + CO2 + CoA [RHEA:36475]
  (9Z,12Z,15Z)-octadecatrienoyl-CoA + malonyl-CoA + H(+) = (11Z,14Z,17Z)-3-oxoeicosatrienoyl-CoA + CO2 + CoA [RHEA:36523]
  (9Z,12Z)-octadecadienoyl-CoA + malonyl-CoA + H(+) = (11Z,14Z)-3-oxoicosa-11,14-dienoyl-CoA + CO2 + CoA [RHEA:36503]
  (9Z)-octadecenoyl-CoA + malonyl-CoA + H(+) = 3-oxo-(11Z)-eicosenoyl-CoA + CO2 + CoA [RHEA:36511]
  (9Z)-hexadecenoyl-CoA + malonyl-CoA + H(+) = 3-oxo-(11Z)-octadecenoyl-CoA + CO2 + CoA [RHEA:39675]
  (11Z)-octadecenoyl-CoA + malonyl-CoA + H(+) = 3-oxo-(13Z)-eicosenoyl-CoA + CO2 + CoA [RHEA:39679]
  (6Z,9Z,12Z,15Z)-octadecatetraenoyl-CoA + malonyl-CoA + H(+) = 3-oxo-(8Z,11Z,14Z,17Z)-eicosatetraenoyl-CoA + CO2 + CoA [RHEA:35391]
  (6Z,9Z,12Z)-octadecatrienoyl-CoA + malonyl-CoA + H(+) = 3-oxo-(8Z,11Z,14Z)-eicosatrienoyl-CoA + CO2 + CoA [RHEA:35379]
Other members. Genes: FD6D (Q98SW7), V9ITC5, ENSOMYG00000071474.1 (A0A8C7NGY0), ENSOMYG00000050328.1 (A0A8C7NGZ1), ENSOMYG00000048455.1 (A0A8C7NH12), ENSOMYG00000018124.2 (A0A8C7QKK9)

Pathway: polyunsaturated fatty acid biosynthesis (lipid metabolism) in Oncorhynchus mykiss.
